Organism: Legionella hackeliae. Proteins placed by automatic annotation (unreviewed entries).

Sub-pathway: phosphatidylethanolamine from CDP-diacylglycerol
Step 2 of 2: phosphatidylserine decarboxylase (EC 4.1.1.65). Genes: psd (LHA_3214, A0A0A8UXF7)
  a 1,2-diacyl-sn-glycero-3-phospho-L-serine + H(+) = a 1,2-diacyl-sn-glycero-3-phosphoethanolamine + CO2 [RHEA:20828]

Pathway: phosphatidylethanolamine biosynthesis (phospholipid metabolism) in Legionella hackeliae.
